Organism: Cyanidioschyzon merolae
Source: MapMan bin assignment (Mercator4 X4, Ensembl Plants 39)

LSm1 component (1):
CYME_CMT394C

LSm2 component (1):
- CYME_CMB130C (snRNP core Sm-like protein SmX5)

LSm3 component (1):
CYME_CMT262C

LSm5 component (1):
CYME_CMP159C

LSm6 component (1):
- CYME_CMP138C (U6 snRNA-associated Sm-like protein LSm6)

MapMan bin: RNA processing > RNA splicing > U6-associated LSm accessory ribonucleoprotein complex
Identifier: 16.4.3
Parent bin: RNA processing > RNA splicing
Child terms with annotated genes: RNA processing > RNA splicing > U6-associated LSm accessory ribonucleoprotein complex > LSm1 component (1); RNA processing > RNA splicing > U6-associated LSm accessory ribonucleoprotein complex > LSm2 component (1); RNA processing > RNA splicing > U6-associated LSm accessory ribonucleoprotein complex > LSm3 component (1); RNA processing > RNA splicing > U6-associated LSm accessory ribonucleoprotein complex > LSm5 component (1); RNA processing > RNA splicing > U6-associated LSm accessory ribonucleoprotein complex > LSm6 component (1)
